A KEGG organism pathway
Organism: Parageobacillus thermoglucosidasius C56-YS93 (Prokaryotes > Bacteria > Bacilli > Parageobacillus)
Projected from a reference pathway through KEGG orthologs, so not all of it need apply to this organism.

[Reaction sequence 1 (genes listed for only part of it)]
1) Catechol => 2-Hydroxymuconate semialdehyde. Catechol + Oxygen <=> 2-Hydroxymuconate semialdehyde (R00816, EC 1.13.11.2). Catalysed by catechol 2,3-dioxygenase: Geoth_1675; catechol 2,3-dioxygenase: Geoth_3227.
2) 2-Hydroxymuconate semialdehyde => 2-Hydroxymuconate. 2-Hydroxymuconate semialdehyde + NAD+ + H2O <=> 2-Hydroxymuconate + NADH + H+ (R02762, EC 1.2.1.85). Catalysed by aminomuconate-semialdehyde/2-hydroxymuconate-6-semialdehyde dehydrogenase: Geoth_1682.
3) 2-Hydroxymuconate <=> gamma-Oxalocrotonate (R03966, EC 5.3.2.6). Catalysed by 4-oxalocrotonate tautomerase: Geoth_1681, Geoth_3855.
4) gamma-Oxalocrotonate => 2-Hydroxy-2,4-pentadienoate. gamma-Oxalocrotonate <=> 2-Hydroxy-2,4-pentadienoate + CO2 (R02602, EC 4.1.1.77). Catalysed by 2-oxo-3-hexenedioate decarboxylase: Geoth_1680.
  Alternative to steps 2-4: 2-Hydroxymuconate semialdehyde => 2-Hydroxy-2,4-pentadienoate. 2-Hydroxy-2,4-pentadienoate + Formate <=> 2-Hydroxymuconate semialdehyde + H2O (R02604, EC 3.7.1.9). Catalysed by 2-hydroxymuconate-semialdehyde hydrolase: Geoth_1676.
5) 2-Hydroxy-2,4-pentadienoate => 4-Hydroxy-2-oxopentanoate. 2-Hydroxy-2,4-pentadienoate + H2O <=> 4-Hydroxy-2-oxopentanoate (R02601, EC 4.2.1.80). Catalysed by 2-keto-4-pentenoate hydratase: Geoth_1677.
6) 4-Hydroxy-2-oxopentanoate => Pyruvate + Acetaldehyde. Acetaldehyde + Pyruvate <=> 4-Hydroxy-2-oxopentanoate (R00750, EC 4.1.3.39). Catalysed by 4-hydroxy 2-oxovalerate aldolase: Geoth_1679, Geoth_1949.
7) Acetaldehyde <=> Acetyl-CoA. Acetaldehyde + CoA + NAD+ <=> Acetyl-CoA + NADH + H+ (R00228, EC 1.2.1.10). Catalysed by acetaldehyde dehydrogenase: Geoth_1678, Geoth_1948.
8) New starting compound: 4-Methylcatechol => 2-Hydroxy-5-methyl-cis,cis-muconic semialdehyde. 4-Methylcatechol + Oxygen <=> 2-Hydroxy-5-methyl-cis,cis-muconic semialdehyde (R05295, EC 1.13.11.2). Catalysed by catechol 2,3-dioxygenase: Geoth_1675; catechol 2,3-dioxygenase: Geoth_3227.
9) 2-Hydroxy-5-methyl-cis,cis-muconic semialdehyde => 2-Hydroxy-5-methyl-cis,cis-muconate. 2-Hydroxy-5-methyl-cis,cis-muconic semialdehyde + NAD+ + H2O <=> 2-Hydroxy-5-methyl-cis,cis-muconate + NADH + H+ (R05353, EC 1.2.1.85). Catalysed by aminomuconate-semialdehyde/2-hydroxymuconate-6-semialdehyde dehydrogenase: Geoth_1682.
10) 2-Hydroxy-5-methyl-cis,cis-muconate <=> 2-Oxo-5-methyl-cis-muconate (R05389, EC 5.3.2.6). Catalysed by 4-oxalocrotonate tautomerase: Geoth_1681, Geoth_3855.
11) 2-Oxo-5-methyl-cis-muconate => 2-Hydroxy-cis-hex-2,4-dienoate. 2-Oxo-5-methyl-cis-muconate <=> 2-Hydroxy-cis-hex-2,4-dienoate + CO2 (R05374, EC 4.1.1.77). Catalysed by 2-oxo-3-hexenedioate decarboxylase: Geoth_1680.
  Alternative to steps 9-11: 2-Hydroxy-5-methyl-cis,cis-muconic semialdehyde => 2-Hydroxy-cis-hex-2,4-dienoate. 2-Hydroxy-5-methyl-cis,cis-muconic semialdehyde + H2O <=> Formate + 2-Hydroxy-cis-hex-2,4-dienoate (R05865, EC 3.7.1.9). Catalysed by 2-hydroxymuconate-semialdehyde hydrolase: Geoth_1676.
12) 2-Hydroxy-cis-hex-2,4-dienoate => 4-Hydroxy-2-oxohexanoic acid. Reaction R05864. No gene is listed for this step.
13) 4-Hydroxy-2-oxohexanoic acid => Pyruvate + Propanal. Reaction R05298. No gene is listed for this step.
14) Propanal => Propanoyl-CoA. Reaction R09097. No gene is listed for this step.

[Further reactions]
  2-Hydroxycyclohexane-1-carbonyl-CoA => 2-Oxocyclohexane-1-carbonyl-CoA. 2-Hydroxycyclohexane-1-carbonyl-CoA + NAD+ <=> 2-Oxocyclohexane-1-carbonyl-CoA + NADH + H+ (R05582, EC 1.1.1.-). Catalysed by 2-hydroxycyclohexanecarboxyl-CoA dehydrogenase: Geoth_2351.
  3-Oxoadipyl-CoA => Succinyl-CoA + Acetyl-CoA. Succinyl-CoA + Acetyl-CoA <=> CoA + 3-Oxoadipyl-CoA (R00829, EC 2.3.1.16). Catalysed by acetyl-CoA acyltransferase: Geoth_0561, Geoth_2577.
  3-Hydroxypimeloyl-CoA => 3-Oxopimeloyl-CoA. 3-Hydroxypimeloyl-CoA + NAD+ <=> 3-Oxopimeloyl-CoA + NADH + H+ (R05305, EC 1.1.1.35). Catalysed by 3-hydroxyacyl-CoA dehydrogenase: Geoth_0560.
  3-Oxopimeloyl-CoA => Glutaryl-CoA. 3-Oxopimeloyl-CoA + CoA <=> Glutaryl-CoA + Acetyl-CoA (R05586, EC 2.3.1.16). Catalysed by acetyl-CoA acyltransferase: Geoth_0561, Geoth_2577.
  Crotonoyl-CoA => (S)-3-Hydroxybutanoyl-CoA. (S)-3-Hydroxybutanoyl-CoA <=> Crotonoyl-CoA + H2O (R03026, EC 4.2.1.17). Catalysed by enoyl-CoA hydratase: Geoth_1581; enoyl-CoA hydratase: Geoth_0949.
  (S)-3-Hydroxybutanoyl-CoA => Acetoacetyl-CoA. (S)-3-Hydroxybutanoyl-CoA + NADP+ <=> Acetoacetyl-CoA + NADPH + H+ (R01976, EC 1.1.1.157). Catalysed by 3-hydroxybutyryl-CoA dehydrogenase: Geoth_1584, Geoth_2347, Geoth_2578, Geoth_3843.
  Acetoacetyl-CoA => Acetyl-CoA. 2 Acetyl-CoA <=> CoA + Acetoacetyl-CoA (R00238, EC 2.3.1.16, 2.3.1.9). Catalysed by acetyl-CoA C-acetyltransferase: Geoth_2345, Geoth_3844; acetyl-CoA acyltransferase: Geoth_0561, Geoth_2577.
  Glutaryl-CoA => Glutaconyl-1-CoA. Glutaryl-CoA + Acceptor <=> Glutaconyl-1-CoA + Reduced acceptor (R05579, EC 1.3.99.32). Catalysed by glutaryl-CoA dehydrogenase (non-decarboxylating): Geoth_3392.
  3-Sulfocatechol => 2-Hydroxymuconate. 3-Sulfocatechol + Oxygen + H2O <=> 2-Hydroxymuconate + Sulfite (R07795, EC 1.13.11.2). Catalysed by catechol 2,3-dioxygenase: Geoth_1675; catechol 2,3-dioxygenase: Geoth_3227.

This pathway is Benzoate degradation - Parageobacillus thermoglucosidasius C56-YS93.
KEGG pathway gth00362
Class: Metabolism > Xenobiotics biodegradation and metabolism

[Modules complete in this genome]
  Catechol meta-cleavage, catechol => acetyl-CoA / 4-methylcatechol => propanoyl-CoA (M00569)
